Organism: Physcomitrium patens
Source: MapMan bin assignment (MapMan store resource 542)

Genes assigned to this bin (8):
pp3c13_19950v3.1, pp3c17_7260v3.1, pp3c1_32580v3.1, pp3c3_25920v3.1, pp3c4_14410v3.1, pp3c7_21950v3.1, pp3c8_25410v3.1, pp3s97_50v3.1

MapMan bin: RNA processing > RNA modification > tRNA maturation > tRNA uridylation > tRNA dihydrouridine synthase
Identifier: 16.2.4.9.1
Parent bin: RNA processing > RNA modification > tRNA maturation > tRNA uridylation
